# Proteasome - Luidia clathrata (European starfish)
KEGG pathway arun03050
Organism: Luidia clathrata (European starfish) (Eukaryotes > Animals > other Deuterostomes > Echinoderms)
Genes are placed on KEGG's reference pathway by orthology. The organism may not use every step.
Class: Genetic Information Processing > Folding, sorting and degradation

Genes:
* 117306485: 26S proteasome non-ATPase regulatory subunit 3-like [K03033]
* 117301306: 26S proteasome non-ATPase regulatory subunit 9-like [K06693]
* 117292540: 26S proteasome non-ATPase regulatory subunit 12-like [K03035]
* 117305783: 26S proteasome non-ATPase regulatory subunit 11A-like [K03036]
* 117306980: 26S proteasome non-ATPase regulatory subunit 6-like [K03037]
* 117289417: 26S proteasome non-ATPase regulatory subunit 7-like [K03038]
* 117291813: 26S proteasome non-ATPase regulatory subunit 13-like isoform X1 [K03039]
* 117300992: 26S proteasome non-ATPase regulatory subunit 14 [K03030]
* 117291709: 26S proteasome non-ATPase regulatory subunit 8-like [K03031]
* 117287893: 26S proteasome complex subunit SEM1-like [K10881]
* 117295009: 26S proteasome non-ATPase regulatory subunit 4-like [K03029]
* 117299099: 26S proteasome non-ATPase regulatory subunit 2-like [K03028]
* 117298910: 26S proteasome non-ATPase regulatory subunit 1-like [K03032]
* 117300678: proteasomal ubiquitin receptor ADRM1-B-like isoform X1 [K06691]
* 117302489: 26S proteasome regulatory subunit 7 [K03061]
* 117288244: 26S proteasome regulatory subunit 4 [K03062]
* 117299932: 26S proteasome regulatory subunit 8 [K03066]
* 117291704: 26S proteasome regulatory subunit 10B [K03064]
* 117299461: 26S proteasome regulatory subunit 6A-B [K03065]
* 117301381: 26S proteasome regulatory subunit 6B [K03063]
* 117300125: proteasome activator complex subunit 3-like [K06698]
* 117287842: proteasome activator complex subunit 4-like [K06699]
* 117294214: proteasome subunit alpha type-6-like [K02730; EC 3.4.25.1]
* 117288627: proteasome subunit alpha type-2-like [K02726; EC 3.4.25.1]
* 117295916: proteasome subunit alpha type-4-like [K02728; EC 3.4.25.1]
* 117289188: proteasome subunit alpha type-7 [K02731; EC 3.4.25.1]
* 117307282: proteasome subunit alpha type-5-like [K02729; EC 3.4.25.1]
* 117291552: proteasome subunit alpha type-1-like [K02725; EC 3.4.25.1]
* 117293192: proteasome subunit alpha type-3-like [K02727; EC 3.4.25.1]
* 117302259: proteasome subunit beta type-6-like [K02738; EC 3.4.25.1]
* 117303245: proteasome subunit beta type-7-like [K02739; EC 3.4.25.1]
* 117299894: proteasome subunit beta type-3-like isoform X1 [K02735; EC 3.4.25.1]
* 117291885: proteasome subunit beta type-2-like [K02734; EC 3.4.25.1]
* 117289108: proteasome subunit beta type-5-like [K02737; EC 3.4.25.1]
* 117303212: proteasome subunit beta type-1-like [K02732; EC 3.4.25.1]
* 117288411: proteasome subunit beta type-4-like [K02736; EC 3.4.25.1]
* 117300631: proteasome inhibitor PI31 subunit-like [K06700]
* 117293832: proteasome maturation protein-like [K11599]
